Aminoacyl-tRNA synthetases in endosymbiont of Bathymodiolus septemdierum Myojin knoll

Genome GCF_001547755.1 (Gammaproteobacteria); 22 of 26 orthologous groups present.

- AlaS, Alanyl-tRNA synthetase (COG0013; EC 6.1.1.7): BSEPE_RS06485 (WP_066045294.1, 865 aa)
  tRNA(Ala) + L-alanine + ATP = L-alanyl-tRNA(Ala) + AMP + diphosphate
- ArgS, Arginyl-tRNA synthetase (COG0018; EC 6.1.1.19): BSEPE_RS00620 (WP_066042545.1, 565 aa)
  tRNA(Arg) + L-arginine + ATP = L-arginyl-tRNA(Arg) + AMP + diphosphate
- AspS, Aspartyl-tRNA synthetase (COG0173; EC 6.1.1.12): BSEPE_RS05045 (WP_066046117.1, 584 aa)
  tRNA(Asp) + L-aspartate + ATP = L-aspartyl-tRNA(Asp) + AMP + diphosphate
- CysS, Cysteinyl-tRNA synthetase (COG0215; EC 6.1.1.16): BSEPE_RS07085 (WP_066045560.1, 462 aa)
  tRNA(Cys) + L-cysteine + ATP = L-cysteinyl-tRNA(Cys) + AMP + diphosphate
- GatA, Asp-tRNAAsn/Glu-tRNAGln amidotransferase A subunit or related amidase (COG0154; EC 6.3.5.7): BSEPE_RS03345 (WP_066044119.1, 478 aa)
  L-glutamyl-tRNA(Gln) + L-glutamine + ATP + H2O = L-glutaminyl-tRNA(Gln) + L-glutamate + ADP + phosphate + H(+)
- GatB, Asp-tRNAAsn/Glu-tRNAGln amidotransferase B subunit (COG0064): BSEPE_RS03370 (WP_066044135.1, 476 aa)
- GatC, Asp-tRNAAsn/Glu-tRNAGln amidotransferase C subunit (COG0721): BSEPE_RS03340 (WP_066044116.1, 94 aa)
- GlyS, Glycyl-tRNA synthetase beta subunit (COG0751; EC 6.1.1.14): BSEPE_RS05440 (WP_066044898.1, 677 aa)
  tRNA(Gly) + glycine + ATP = glycyl-tRNA(Gly) + AMP + diphosphate
- GlyQ, Glycyl-tRNA synthetase alpha subunit (COG0752; EC 6.1.1.14): BSEPE_RS05540 (WP_066044939.1, 296 aa)
  tRNA(Gly) + glycine + ATP = glycyl-tRNA(Gly) + AMP + diphosphate
- HisS, Histidyl-tRNA synthetase (COG0124; EC 6.1.1.21): BSEPE_RS02500 (WP_066043674.1, 420 aa)
  tRNA(His) + L-histidine + ATP = L-histidyl-tRNA(His) + AMP + diphosphate + H(+)
- IleS, Isoleucyl-tRNA synthetase (COG0060; EC 6.1.1.5): BSEPE_RS03325 (WP_066044111.1, 922 aa)
  tRNA(Ile) + L-isoleucine + ATP = L-isoleucyl-tRNA(Ile) + AMP + diphosphate
- LeuS, Leucyl-tRNA synthetase (COG0495; EC 6.1.1.4): BSEPE_RS00045 (WP_066042239.1, 816 aa)
  tRNA(Leu) + L-leucine + ATP = L-leucyl-tRNA(Leu) + AMP + diphosphate
- LysU, Lysyl-tRNA synthetase (class II) (COG1190; EC 6.1.1.6): BSEPE_RS04165 (WP_066044426.1, 493 aa)
  tRNA(Lys) + L-lysine + ATP = L-lysyl-tRNA(Lys) + AMP + diphosphate
- MetG, Methionyl-tRNA synthetase (COG0143; EC 6.1.1.10): BSEPE_RS04670 (WP_066044603.1, 663 aa)
  tRNA(Met) + L-methionine + ATP = L-methionyl-tRNA(Met) + AMP + diphosphate
- PheS, Phenylalanyl-tRNA synthetase alpha subunit (COG0016; EC 6.1.1.20): BSEPE_RS02660 (WP_066043759.1, 337 aa)
  tRNA(Phe) + L-phenylalanine + ATP = L-phenylalanyl-tRNA(Phe) + AMP + diphosphate + H(+)
- PheT, Phenylalanyl-tRNA synthetase beta subunit (COG0072; EC 6.1.1.20): BSEPE_RS02665 (WP_066043762.1, 787 aa)
  tRNA(Phe) + L-phenylalanine + ATP = L-phenylalanyl-tRNA(Phe) + AMP + diphosphate + H(+)
- ProS, Prolyl-tRNA synthetase (COG0442; EC 6.1.1.15): BSEPE_RS03385 (WP_066044139.1, 561 aa)
  tRNA(Pro) + L-proline + ATP = L-prolyl-tRNA(Pro) + AMP + diphosphate
- SerS, Seryl-tRNA synthetase (COG0172; EC 6.1.1.11): BSEPE_RS00700 (WP_066042590.1, 428 aa)
  (1) tRNA(Ser) + L-serine + ATP = L-seryl-tRNA(Ser) + AMP + diphosphate + H(+). (2) tRNA(Sec) + L-serine + ATP = L-seryl-tRNA(Sec) + AMP + diphosphate + H(+)
- TrpS, Tryptophanyl-tRNA synthetase (COG0180; EC 6.1.1.2): BSEPE_RS03315 (WP_066044104.1, 398 aa)
  tRNA(Trp) + L-tryptophan + ATP = L-tryptophyl-tRNA(Trp) + AMP + diphosphate + H(+)
- TyrS, Tyrosyl-tRNA synthetase (COG0162; EC 6.1.1.1): BSEPE_RS06705 (WP_066046178.1, 394 aa)
  tRNA(Tyr) + L-tyrosine + ATP = L-tyrosyl-tRNA(Tyr) + AMP + diphosphate + H(+)
- ThrS, Threonyl-tRNA synthetase (COG0441; EC 6.1.1.3): BSEPE_RS02635 (WP_066043738.1, 630 aa)
  tRNA(Thr) + L-threonine + ATP = L-threonyl-tRNA(Thr) + AMP + diphosphate + H(+)
- ValS, Valyl-tRNA synthetase (COG0525; EC 6.1.1.9): BSEPE_RS02695 (WP_066043779.1, 915 aa)
  tRNA(Val) + L-valine + ATP = L-valyl-tRNA(Val) + AMP + diphosphate
Not found in this genome: AsnS (COG0017), GRS1 (COG0423), LysS (COG1384), SepRS (COG2024)
